1-deoxy-D-xylulose 5-phosphate biosynthesis in Klebsiella michiganensis KCTC 1686

Class: Metabolic intermediate biosynthesis. Proteins placed by automatic annotation (unreviewed entries).

Sub-pathway: 1-deoxy-D-xylulose 5-phosphate from D-glyceraldehyde 3-phosphate and pyruvate
Step 1 of 1: 1-deoxy-D-xylulose-5-phosphate synthase (EC 2.2.1.7). Genes: dxs (KOX_12605, A0A0H3H9F1)
  D-glyceraldehyde 3-phosphate + pyruvate + H(+) = 1-deoxy-D-xylulose 5-phosphate + CO2 [RHEA:12605]
